# Fanconi anemia pathway - Vespula pensylvanica (western yellowjacket)
KEGG pathway vps03460
Organism: Vespula pensylvanica (western yellowjacket) (Eukaryotes > Animals > Insects > Hymenoptera)
Genes are placed on KEGG's reference pathway by orthology. The organism may not use every step.
Class: Genetic Information Processing > Replication and repair

Interactions and regulation (reference wiring, genes placed by orthology)
Key: -> activation, -| inhibition, => induced expression, =| repressed expression, --- binding, -+- dissociation, ..> indirect effect, -/- lost interaction, ... state change.
122633787 [ATR] phosphorylates FANCI
122633787 [ATR] phosphorylates 122633591 [BRCA1]
the complex of Usp1 + 122637494 [WDR48] -| Fancl
The complex of Fancl + 122634339 [UBE2T] ubiquitinates FANCI
the complex of Blm + 122636234 [RMI1] + Top3alpha/Top3beta --- RpA-70 group (RpA-70, 122628427 [RFA2], 122628568 [RFA2], 122632938 [RPA3])
122633741 [BRIP1] --- 122630874 [BRCA2]
122633741 [BRIP1] -> the complex of Mlh1 + Pms2
122630874 [BRCA2] -> 122632574 [RAD51]
122628588 [FAN1] -> the complex of Mlh1 + Pms2

Genes
Mlh1 (122626878): DNA mismatch repair protein Mlh1 isoform X1 [K08734]
Blm (122627152): Bloom syndrome protein homolog [K10901; EC 5.6.2.4]
Pms2 (122628154): mismatch repair endonuclease PMS2 [K10858]
122628427: replication protein A 32 kDa subunit-like isoform X1 [K10739]
122628568: replication protein A 32 kDa subunit-like [K10739]
122628588: fanconi-associated nuclease 1-like isoform X1 [K15363; EC 3.1.21.-, 3.1.4.1]
PolI (122629074): DNA polymerase iota-like [K03510; EC 2.7.7.7]
122629327: putative uncharacterized protein DDB_G0282133 isoform X1 [K10484]
122629800
Fancl (122630319): E3 ubiquitin-protein ligase FANCL [K10606; EC 2.3.2.27]
slx1 (122630392): structure-specific endonuclease subunit slx1 isoform X1 [K15078; EC 3.6.1.-]
mei-9 (122630609): DNA repair endonuclease XPF isoform X1 [K10848; EC 3.1.-.-]
122630874: breast cancer type 2 susceptibility protein homolog isoform X1 [K08775]
Ercc1 (122632164): DNA excision repair protein ERCC-1 [K10849]
122632574: DNA repair protein RAD51 homolog A-like [K04482]
Top3alpha (122632800): DNA topoisomerase 3-alpha [K03165; EC 5.6.2.1]
122632938: uncharacterized protein LOC122632938 [K10740]
122633591: breast cancer type 1 susceptibility protein homolog [K10605; EC 2.3.2.27]
Usp1 (122633618): ubiquitin carboxyl-terminal hydrolase 1 [K11832; EC 3.4.19.12]
RpA-70 (122633728): replication protein A 70 kDa DNA-binding subunit [K07466]
122633741: Fanconi anemia group J protein homolog isoform X1 [K15362; EC 5.6.2.3]
122633787: serine/threonine-protein kinase ATR isoform X1 [K06640; EC 2.7.11.1]
122634339: ubiquitin-conjugating enzyme E2 T-like [K13960; EC 2.3.2.23]
Rev1 (122634758): DNA repair protein REV1 [K03515; EC 2.7.7.-]
mms4 (122634778): crossover junction endonuclease EME1 [K10882; EC 3.1.22.-]
mus81 (122634857): crossover junction endonuclease MUS81 [K08991; EC 3.1.22.-]
DNApol-zeta (122636111): DNA polymerase zeta catalytic subunit isoform X1 [K02350; EC 2.7.7.7]
FANCI (122636141): Fanconi anemia group I protein homolog isoform X1 [K10895]
122636234: recQ-mediated genome instability protein 1-like isoform X1 [K10990]
Top3beta (122636299): DNA topoisomerase 3-beta-1 [K03165; EC 5.6.2.1]
122637494: WD repeat-containing protein 48 [K15361]
